Zymosterol biosynthesis in Cebus imitator

Class: Steroid biosynthesis. Proteins placed by automatic annotation (unreviewed entries).

Sub-pathway: zymosterol from lanosterol
Step 5 of 6: 3beta-hydroxysteroid 3-dehydrogenase (EC 1.1.1.270); 17beta-estradiol 17-dehydrogenase (EC 1.1.1.62); 3beta-(or 20alpha)-hydroxysteroid dehydrogenase (EC 1.1.1.210). Genes: HSD17B7 (A0A2K5R301)
  a 3beta-hydroxysteroid + NADP(+) = a 3-oxosteroid + NADPH + H(+) [RHEA:34787]
  3-dehydro-4alpha-methylzymosterol + NADPH + H(+) = 4alpha-methylzymosterol + NADP(+) [RHEA:36379]
  4alpha-methyl-5alpha-cholest-8-en-3-one + NADPH + H(+) = 4alpha-methyl-5alpha-cholest-8-en-3beta-ol + NADP(+) [RHEA:46832]
  zymosterone + NADPH + H(+) = zymosterol + NADP(+) [RHEA:33459]
  17beta-estradiol + NADP(+) = estrone + NADPH + H(+) [RHEA:24616]
  5alpha-androstane-3beta,17beta-diol + NADP(+) = 17beta-hydroxy-5alpha-androstan-3-one + NADPH + H(+) [RHEA:16297]
  4alpha-methyl-5alpha-cholest-7-en-3beta-ol + NADP(+) = 4alpha-methyl-5alpha-cholest-7-en-3-one + NADPH + H(+) [RHEA:18409]
  5alpha-cholest-8-en-3-one + NADPH + H(+) = 5alpha-cholest-8-en-3beta-ol + NADP(+) [RHEA:46852]
